ZNF112: predicted functional interactions
Reactome functional interaction network. Organism: Homo sapiens.

ZNF112 has a predicted functional interaction (classifier score) with ZFP3 (0.89), ZFP30 (0.88), ZKSCAN8 (0.89), ZNF180 (0.92), ZNF181 (0.88), ZNF221 (0.89), ZNF223 (0.94), ZNF225 (0.94), ZNF227 (0.93), ZNF230 (0.96), ZNF234 (0.91), ZNF235 (0.96), ZNF253 (0.88), ZNF283 (0.89), ZNF284 (0.96), ZNF304 (0.88), ZNF45 (0.89), ZNF461 (0.89), ZNF483 (0.89), ZNF510 (0.88), ZNF550 (0.89), ZNF606 (0.89), ZNF786 (0.89).